Organism: Methanobrevibacter curvatus. Proteins placed by automatic annotation (unreviewed entries).

Member: pyridoxal 5'-phosphate synthase (glutamine hydrolyzing) (EC 4.3.3.6). Genes: pdxS (MBCUR_00190, A0A166END3)
  aldehydo-D-ribose 5-phosphate + D-glyceraldehyde 3-phosphate + L-glutamine = pyridoxal 5'-phosphate + L-glutamate + phosphate + 3 H2O + H(+) [RHEA:31507]
Member: pyridoxal 5'-phosphate synthase (glutamine hydrolyzing) (EC 4.3.3.6); glutaminase (EC 3.5.1.2). Genes: pdxT (MBCUR_19610, A0A166BZD2)
  aldehydo-D-ribose 5-phosphate + D-glyceraldehyde 3-phosphate + L-glutamine = pyridoxal 5'-phosphate + L-glutamate + phosphate + 3 H2O + H(+) [RHEA:31507]
  L-glutamine + H2O = L-glutamate + NH4(+) [RHEA:15889]

Pathway: pyridoxal 5'-phosphate biosynthesis (cofactor biosynthesis) in Methanobrevibacter curvatus.
